N(7)-methylguanine-tRNA biosynthesis in Aureimonas ureilytica

Class: tRNA modification. Proteins placed by automatic annotation (unreviewed entries).

Member: tRNA (guanine(46)-N(7))-methyltransferase (EC 2.1.1.33). Genes: trmB (NS365_19810, A0A175RJT8)
  guanosine(46) in tRNA + S-adenosyl-L-methionine = N(7)-methylguanosine(46) in tRNA + S-adenosyl-L-homocysteine [RHEA:42708]
